NAD(+) biosynthesis in Brucella neotomae 5K33

Class: Cofactor biosynthesis. Proteins placed by automatic annotation (unreviewed entries).

Sub-pathway: nicotinate D-ribonucleotide from nicotinate
Step 1 of 1: nicotinate phosphoribosyltransferase (EC 6.3.4.21). Genes: pncB (BANG_00416, A0A7U8K7Y9)
  5-phospho-alpha-D-ribose 1-diphosphate + nicotinate + ATP + H2O = nicotinate beta-D-ribonucleotide + ADP + phosphate + diphosphate [RHEA:36163]

Sub-pathway: deamido-NAD(+) from nicotinate D-ribonucleotide
Step 1 of 1: nicotinate-nucleotide adenylyltransferase (EC 2.7.7.18). Genes: nadD (BANG_03193, A0A7U8KB59)
  nicotinate beta-D-ribonucleotide + ATP + H(+) = deamido-NAD(+) + diphosphate [RHEA:22860]

Sub-pathway: NAD(+) from deamido-NAD(+) (L-Gln route)
Step 1 of 1: NAD(+) synthase (glutamine-hydrolyzing) (EC 6.3.5.1). Genes: nadE (BANG_01295, A0A7U8PXQ7)
  deamido-NAD(+) + L-glutamine + ATP + H2O = L-glutamate + AMP + diphosphate + NAD(+) + H(+) [RHEA:24384]
